L-kynurenine degradation in Taibaiella lutea

Class: Amino-acid degradation. Proteins placed by automatic annotation (unreviewed entries).

Sub-pathway: L-alanine and anthranilate from L-kynurenine
Step 1 of 1: kynureninase (EC 3.7.1.3). Genes: kynU (F0919_00135, A0A5M6CSU9)
  L-kynurenine + H2O = anthranilate + L-alanine + H(+) [RHEA:16813]
  3-hydroxy-L-kynurenine + H2O = 3-hydroxyanthranilate + L-alanine + H(+) [RHEA:25143]
